A KEGG organism pathway
Organism: Shigella dysenteriae 1617 (serotype 1) (Prokaryotes > Bacteria > Enterobacteria > Shigella)
Genes are placed on KEGG's reference pathway by orthology. The organism may not use every step.

Interactions and regulation (reference wiring, genes placed by orthology):
* Asd1617_03517 [ptsI] activates Asd1617_03516 [ptsH] by phosphorylation.
* Asd1617_03516 [ptsH] activates the complex of Asd1617_03518 [crr] + Asd1617_02752 [ptsG], Asd1617_00771 [nagE], the complex of Asd1617_02476 [malX] + Asd1617_03518 [crr], Asd1617_03518 [crr], the complex of Asd1617_05591 [treB] + Asd1617_03518 [crr], the complex of Asd1617_03529 [murP] + Asd1617_03518 [crr], Asd1617_04195 [cmtB]/Asd1617_04196 [mtlA], the complex of Asd1617_02649 [manZ] + Asd1617_02648 [manY] + Asd1617_02647 [manX], the complex of Asd1617_05661 [sorM] + Asd1617_05660 [sorA], the complex of Asd1617_03890 [srlE] + Asd1617_03897 [srlB] + Asd1617_03889 [srlA], the complex of Asd1617_03059 [gatB]/Asd1617_04816 [gatB] + Asd1617_03057 [gatC]/Asd1617_04817 [gatC] + Asd1617_03060 [gatA]/Asd1617_04815 [gatA] and the complex of Asd1617_05723 [ulaA] + Asd1617_05725 [ulaC] + Asd1617_05724 [ulaB] by phosphorylation.
* The complex of Asd1617_03518 [crr] + Asd1617_02752 [ptsG] is linked to D-Glucose 6-phosphate (relation type not given).
* The complex of Asd1617_02649 [manZ] + Asd1617_02648 [manY] + Asd1617_02647 [manX] is linked to D-Mannose 6-phosphate (relation type not given).
* Asd1617_00771 [nagE] is linked to N-Acetyl-D-glucosamine 6-phosphate (relation type not given).
* The complex of Asd1617_02476 [malX] + Asd1617_03518 [crr] is linked to Maltose 6'-phosphate/D-Glucose 6-phosphate (relation type not given).
* The complex of Asd1617_05661 [sorM] + Asd1617_05660 [sorA] is linked to Sorbose 1-phosphate (relation type not given).
* Asd1617_03518 [crr] is linked to Arbutin 6-phosphate/Salicin 6-phosphate/6-Phospho-beta-D-glucosyl-(1,4)-D-glucose (relation type not given).
* The complex of Asd1617_03529 [murP] + Asd1617_03518 [crr] is linked to N-Acetylmuramic acid 6-phosphate (relation type not given).
* The complex of Asd1617_05591 [treB] + Asd1617_03518 [crr] is linked to alpha,alpha'-Trehalose 6-phosphate (relation type not given).
* The complex of Asd1617_03059 [gatB]/Asd1617_04816 [gatB] + Asd1617_03057 [gatC]/Asd1617_04817 [gatC] + Asd1617_03060 [gatA]/Asd1617_04815 [gatA] is linked to Galactitol 1-phosphate (relation type not given).
* The complex of Asd1617_03890 [srlE] + Asd1617_03897 [srlB] + Asd1617_03889 [srlA] is linked to Sorbitol 6-phosphate (relation type not given).
* Asd1617_04195 [cmtB]/Asd1617_04196 [mtlA] is linked to D-Mannitol 1-phosphate (relation type not given).
* The complex of Asd1617_05723 [ulaA] + Asd1617_05725 [ulaC] + Asd1617_05724 [ulaB] is linked to L-Ascorbate 6-phosphate (relation type not given).
* Asd1617_03517 [ptsI] activates Asd1617_03124 [fruB]/Asd1617_03516 [ptsH] by phosphorylation.
* Asd1617_03124 [fruB]/Asd1617_03516 [ptsH] activates Asd1617_03121 [fruA] by phosphorylation.
* D-Glucose is linked to the complex of Asd1617_03518 [crr] + Asd1617_02752 [ptsG] (relation type not given).
* D-Mannose is linked to the complex of Asd1617_02649 [manZ] + Asd1617_02648 [manY] + Asd1617_02647 [manX] (relation type not given).
* Asd1617_03123 [fruK] is linked to beta-D-Fructose 1,6-bisphosphate (relation type not given).
* N-Acetyl-D-glucosamine is linked to Asd1617_00771 [nagE] (relation type not given).
* Maltose/D-Glucose is linked to the complex of Asd1617_02476 [malX] + Asd1617_03518 [crr] (relation type not given).
* Sorbose is linked to the complex of Asd1617_05661 [sorM] + Asd1617_05660 [sorA] (relation type not given).
* Asd1617_04079 [ptsP] activates Asd1617_04497 [ptsO] by phosphorylation.
* Asd1617_04497 [ptsO] activates Asd1617_04495 [ptsN] by phosphorylation.
* Arbutin/Salicin/Cellobiose is linked to Asd1617_03518 [crr] (relation type not given).
* Nitrogen is linked to Asd1617_04495 [ptsN] (relation type not given).
* alpha,alpha-Trehalose is linked to the complex of Asd1617_05591 [treB] + Asd1617_03518 [crr] (relation type not given).
* N-Acetylmuramate is linked to the complex of Asd1617_03529 [murP] + Asd1617_03518 [crr] (relation type not given).
* D-Sorbitol is linked to the complex of Asd1617_03890 [srlE] + Asd1617_03897 [srlB] + Asd1617_03889 [srlA] (relation type not given).
* Galactitol is linked to the complex of Asd1617_03059 [gatB]/Asd1617_04816 [gatB] + Asd1617_03057 [gatC]/Asd1617_04817 [gatC] + Asd1617_03060 [gatA]/Asd1617_04815 [gatA] (relation type not given).
* Mannitol is linked to Asd1617_04195 [cmtB]/Asd1617_04196 [mtlA] (relation type not given).
* Ascorbate is linked to the complex of Asd1617_05723 [ulaA] + Asd1617_05725 [ulaC] + Asd1617_05724 [ulaB] (relation type not given).

Genes:
* Asd1617_03517: Phosphoenolpyruvate-protein phosphotransferase [K08483; EC 2.7.3.9]
* Asd1617_03516: Phosphocarrier protein HPr [K02784]
* Asd1617_03518: PTS system, glucose-specific IIA component [K02777; EC 2.7.1.-]
* Asd1617_02752: PTS system, glucose-specific IIBC component [K02779; EC 2.7.1.199]
* Asd1617_00771: Pts system, n-acetylglucosamine-specific iiabc component [K02804; EC 2.7.1.193]
* Asd1617_02476: PTS system, maltose and glucose-specific IIBC component [K02791; EC 2.7.1.199, 2.7.1.208]
* Asd1617_05450: PTS system, maltose and glucose-specific IIBC component [K02750; EC 2.7.1.208, 2.7.1.-]
* Asd1617_05449: PTS system, maltose and glucose-specific IIBC component [K02750; EC 2.7.1.208, 2.7.1.-]
* Asd1617_05591: PTS system, trehalose-specific IIBC component [K02819; EC 2.7.1.201]
* Asd1617_03529: PTS system, sucrose-specific IIBC component [K11192; EC 2.7.1.192]
* Asd1617_04195: PTS system, mannitol-specific IIA component [K02798; EC 2.7.1.197]
* Asd1617_04196: PTS system, mannitol-specific IIBC component [K02800; EC 2.7.1.197]
* Asd1617_02647: PTS system, mannose-specific IIAB component [K02794; EC 2.7.1.191]
* Asd1617_02648: PTS system, mannose-specific IIC component [K02795]
* Asd1617_02649: PTS system, mannose-specific IID component [K02796]
* Asd1617_05660: PTS system, sorbose-specific IIC component [K02814]
* Asd1617_05661: PTS system, sorbose-specific IID component [K02815]
* Asd1617_03897: PTS system, glucitol/sorbitol-specific IIA component [K02781; EC 2.7.1.198]
* Asd1617_03890: PTS system, glucitol/sorbitol-specific IIBC component [K02782; EC 2.7.1.198]
* Asd1617_03889: PTS system, glucitol/sorbitol-specific IIBC component [K02783]
* Asd1617_03060: PTS system, galactitol-specific IIA component [K02773; EC 2.7.1.200]
* Asd1617_04815: PTS system, galactitol-specific IIA component [K02773; EC 2.7.1.200]
* Asd1617_03059: PTS system, galactitol-specific IIB component [K02774; EC 2.7.1.200]
* Asd1617_04816: PTS system, galactitol-specific IIB component [K02774; EC 2.7.1.200]
* Asd1617_03057: PTS system, galactitol-specific IIC component [K02775]
* Asd1617_04817: PTS system, galactitol-specific IIC component [K02775]
* Asd1617_05725: PTS system, L-ascorbate specific IIA component ulaC [K02821; EC 2.7.1.194]
* Asd1617_05724: PTS system, L-ascorbate specific IIB component ulaB [K02822; EC 2.7.1.194]
* Asd1617_05723: PTS system, L-ascorbate specific IIC component ulaA [K03475]
* Asd1617_03124: PTS system, fructose-specific IIA/FPr component [K11183; EC 2.7.1.202]
* Asd1617_03121: PTS system, fructose-specific IIBC component [K02770; EC 2.7.1.202]
* Asd1617_03123: 1-phosphofructokinase [K00882; EC 2.7.1.56]
* Asd1617_04079: Phosphoenolpyruvate-protein phosphotransferase [K08484; EC 2.7.3.9]
* Asd1617_04497: Phosphocarrier protein NPr [K08485]
* Asd1617_04495: Nitrogen regulatory IIA protein [K02806; EC 2.7.1.-]

The pathway described above: Phosphotransferase system (PTS) - Shigella dysenteriae 1617 (serotype 1)
KEGG pathway sdz02060
Class: Environmental Information Processing > Membrane transport

The phosphoenolpyruvate (PEP)-dependent phosphotransferase system (PTS) is a major mechanism used by bacteria for uptake of carbohydrates, particularly hexoses, hexitols, and disaccharides, where the source of energy is from PEP. The PTS consists of two general components, enzyme I (EI) and histidine phosphocarrier protein (HPr), and of membrane-bound sugar specific permeases (enzymes II). Each enzyme II (EII) complex consists of one or two hydrophobic integral membrane domains (domains C and D) and two hydrophilic domains (domains A and B). EII complexes may exist as distinct proteins or as a single multidomain protein. The PTS catalyzes the uptake of carbohydrates and their conversion into their respective phosphoesters during transport. There are four successive phosphoryl transfers in the PTS. Initial autophosphorylation of EI, using PEP as a substrate, is followed by transfer of the phosphoryl group from EI to HPr. EIIA catalyzes the self-phosphoryl transfer from HPr after which the phosphoryl group is transferred to histidine or cysteine residues of EIIB. The sugar is transported through the membrane-bound EIIC and is phosphorylated by the appropriate sugar-specific EIIB.
